Organism: Solanum melongena
Source: EggplantCyc enzyme list, placed on PMN pathways by enzyme name (computationally predicted pathway/genome database)

Reaction steps:
1. UDP-α-D-glucose + a 1,4-β-D-glucan => a 1,4-β-D-glucan + UDP (EC 2.4.1.168)
   no enzyme is linked to this step in the database
2. a 1,4-β-D-glucan + UDP-α-D-xylose => a GXGG xylogulcan + UDP (EC 2.4.2.39)
   enzyme: xyloglucan 6-xylosyltransferase, encoded by SME2.5_00136.1_G00008.1, SME2.5_03129.1_G00009.1, SME2.5_03129.1_G00010.1, SME2.5_00531.1_G00013.1, SME2.5_05795.1_G00001.1, SME2.5_00580.1_G00001.1, SME2.5_06663.1_G00009.1, SME2.5_07130.1_G00006.1, SME2.5_01183.1_G00009.1, SME2.5_09841.1_G00002.1, SME2.5_01583.1_G00013.1, SME2.5_12062.1_G00002.1, SME2.5_12062.1_G00003.1
3. a GXGG xylogulcan + 2 UDP-α-D-xylose => an XXXG xylogulcan + 2 UDP + 2 H+ (EC 2.4.2.39)
   enzyme: xyloglucan 6-xylosyltransferase, encoded by SME2.5_00136.1_G00008.1, SME2.5_03129.1_G00009.1, SME2.5_03129.1_G00010.1, SME2.5_00531.1_G00013.1, SME2.5_05795.1_G00001.1, SME2.5_00580.1_G00001.1, SME2.5_06663.1_G00009.1, SME2.5_07130.1_G00006.1, SME2.5_01183.1_G00009.1, SME2.5_09841.1_G00002.1, SME2.5_01583.1_G00013.1, SME2.5_12062.1_G00002.1, SME2.5_12062.1_G00003.1
4. UDP-α-D-galactose + an XXXG xylogulcan => an XXLG xylogulcan + UDP
   enzyme: xyloglucan galactosyltransferase, encoded by SME2.5_02070.1_G00007.1, SME2.5_18612.1_G00002.1, SME2.5_02749.1_G00005.1, SME2.5_02847.1_G00001.1, SME2.5_00136.1_G00009.1, SME2.5_05122.1_G00004.1, SME2.5_00531.1_G00001.1, SME2.5_07682.1_G00002.1
5. UDP-α-D-galactose + an XXLG xylogulcan => an XLLG xylogulcan + UDP
   no enzyme is linked to this step in the database
6. GDP-β-L-fucose + an XLLG xylogulcan => an XLFG xylogulcan + GDP + H+ (EC 2.4.1)
   no enzyme is linked to this step in the database

Genes (21): SME2.5_00136.1_G00008.1, SME2.5_03129.1_G00009.1, SME2.5_03129.1_G00010.1, SME2.5_00531.1_G00013.1, SME2.5_05795.1_G00001.1, SME2.5_00580.1_G00001.1, SME2.5_06663.1_G00009.1, SME2.5_07130.1_G00006.1, SME2.5_01183.1_G00009.1, SME2.5_09841.1_G00002.1, SME2.5_01583.1_G00013.1, SME2.5_12062.1_G00002.1, SME2.5_12062.1_G00003.1, SME2.5_02070.1_G00007.1, SME2.5_18612.1_G00002.1, SME2.5_02749.1_G00005.1, SME2.5_02847.1_G00001.1, SME2.5_00136.1_G00009.1, SME2.5_05122.1_G00004.1, SME2.5_00531.1_G00001.1, SME2.5_07682.1_G00002.1

Pathway name: xyloglucan biosynthesis

Identifier: PWY-5936
Pathway class: Polysaccharide Biosynthesis
Evidence in the reference record: experimental
References: PMID 17011813, 12837954, 12032363

Summary (from the reference record of this pathway):
General Background Xyloglucan is the major component of the hemicellulose in cell walls of dicotyledon type I and non-graminaceous monocotyledons plants. It also exists in some seeds of trees growing in the tropical zone. Xyloglucan interacts with cellulose microfibrils via hydrogen bonds to form a structural network that is assumed to play a key role in cell wall integrity. Cross-linking between the xyloglucan chains is a major factor in the stability of the resulting three-dimensional matrix. Xyloglucan has a backbone of β-1,4-linked glucose residues, most of which are substituted in C-6 by α-D-xylosyl residues [PMID 8252539]. Some of the xylosyl residues are further substituted by (1,2)-β-D-galactosyl residues, and some of the galactosyl residues are capped by (1,2)-α-L-fucose [PMID 12837954, 17011813]. A common terminology uses G for basic non-substituted glucosyl units within a xylosylglycan, X for glucose residues substituted by α-D-xylose, L for glucose residues substituted by α-D-xylose and β-D-galactose, and F for glucose residues substituted by α-D-xylose, β-D-galactose and α-L-fucose. Fucosyl residues are typically absent from seed xyloglucans but present on the xyloglucans in the vegatative portions of the same plant. Most xylosylglucans consist of repeating heptasaccharide XXXG units. The average molecular weight of xyloglucan is more than 50 000. About This Pathway The biosynthesis of xyloglucan is still not well understood. It is well established that xyloglucan is assembled within Golgi stacks and transported in Golgi-derived vesicles to the cell wall. The glucan synthase that is involved in xyloglucan synthesis is likely encoded by AT3G28180 gene, characterized from Nasturtium and Arabidopsis [PMID 17488821]. Three xyloglucan 6-xylosyltransferase enzymes that catalyze the transfer of xylose from UDP-α-D-xylose onto β(1,4)-linked glucan chains have been reported from Arabidopsis thaliana [PMID 12032363, 16982611, 18557833]. Two of the enzymes (AT3G62720 and AT4G02500) were shown to preferentially add one xylose to unsubstituted glucans at the second position from the non-reducing end. When using cellohexaose (GGGGGG), the preferred substrate, the enzymes produced mostly GGXGGG, with GGXXGG also formed after long incubations with a high substrate ratio [PMID 16982611]. While the activity of the third enzyme, AT1G74380, has not been well characterized, it has been shown that a mutant lacking it shows a reduced xyloglucan content [PMID 18557833]. A xyloglucan galactosyltransferase (AT2G20370) that attaches an α-L-D-galactose residue specifically to the third xylose residue within the XXXG core structure has been reported from Arabidopsis [PMID 12837954]. Other galactosyltransferases may be necessary for galactosylation of other opsitions [PMID 15020758]. Finally, the Arabidopsis xyloglucan α-1,2-fucosyltransferase (AT2G03220) that attaches an α-L-fucose residue to the third xylose residue within the XXXG core structure has been identified and characterized [PMID 11854459].
